Linoleate metabolism in Cyprinus carpio
Subsystem of 7962 (GEMsforTrophicLevels), a genome-scale metabolic model of Cyprinus carpio. It holds 35 reactions and 78 genes.

- linoleate + O2 → 9(S)-HPODE in the cytosol. HMR_2437, no gene assigned.
- 9(S)-HPODE + H+ + NADPH ⇌ 9-hydroxyoctadecadienoate + H2O + NADP+ in the cytosol. HMR_2438 (EC 1.14.99.1), encoded by ENSCCRG00000001169 or ENSCCRG00000024657 or ENSCCRG00000029174 or ENSCCRG00000032335 or ENSCCRG00000041981 or ENSCCRG00000045662 or ENSCCRG00000047699.
- linoleate + O2 → 11-HpODE in the cytosol. HMR_2439 (EC 1.13.11.45), no gene assigned. PMID 11686005.
- linoleate + O2 → 13(S)-HPODE in the cytosol. Linoleate 13S-Lipoxygenase (EC 1.13.11.12, 1.13.11.33), encoded by ENSCCRG00000038122.
- 13(S)-HPODE + H+ + NADPH → 13(S)-HODE + H2O + NADP+ in the cytosol. HMR_2441 (EC 1.11.1.9), encoded by ENSCCRG00000000348 or ENSCCRG00000009523 or ENSCCRG00000016563 or LOC109071199 or ENSCCRG00000022775 or ENSCCRG00000025591 or ENSCCRG00000030444 or ENSCCRG00000034999 or ENSCCRG00000035082 or ENSCCRG00000035085 or ENSCCRG00000037930.
- 13(S)-HPODE + H2O ⇌ 4-hydroperoxy-2-nonenal + nonanoic acid in the cytosol. HMR_2442, no gene assigned. PMID 11408659, 11686005.
- 4-hydroperoxy-2-nonenal ⇌ 4-oxo-2-nonenal + H2O in the cytosol. HMR_2453, no gene assigned. PMID 11408659, 11686005.
- 1-hydroperoxy-8-carboxyoctyl-3,4-epoxynon-(2E)-enyl-ether ⇌ 4-oxo-2-nonenal + azelaic acid + 3 H+ in the cytosol. HMR_2451, no gene assigned. PMID 11686005, 11408659.
- 1-hydroperoxy-8-carboxyoctyl-3,4-epoxynon-(2E)-enyl-ether ⇌ 3,4-epoxynonanal + azelaic acid + H+ in the cytosol. HMR_2452, no gene assigned. PMID 11686005, 11408659.
- 3,4-epoxynonanal ⇌ 4-hydroxy-2-nonenal in the cytosol. HMR_2454, no gene assigned. PMID 11686005, 11408659.
- 13(S)-HPODE + ferricytochrome C + H+ ⇌ 13-oxy-radical-octadecadienoate + ferrocytochrome C + H2O in the cytosol. HMR_2443, no gene assigned.
- 13-oxo-(9Z,11E)-tridecadienoate + pentyl radical ⇌ 13-oxy-radical-octadecadienoate in the cytosol. HMR_2444, no gene assigned. PMID 11742529.
- 12,13-epoxylinoleic acid-radical ⇌ 13-oxy-radical-octadecadienoate in the cytosol. HMR_2445, no gene assigned. PMID 11742529.
- 12,13-epoxy-9-alkoxy-(10E)-octadecenoate + ferricytochrome C + H2O ⇌ 12,13-epoxy-9-hydroperoxy-(10E)-octadecenoate + ferrocytochrome C + H+ in the cytosol. HMR_2447, no gene assigned.
- 12,13-epoxy-9-hydroperoxy-(10E)-octadecenoate + monodehydroascorbate ⇌ 12,13-epoxylinoleic acid-radical + ascorbate + O2 in the cytosol. HMR_2446, no gene assigned. PMID 11742529.
- H+ + linoleate + NADPH + O2 → 9(10)-EpOME + H2O + NADP+ in the cytosol. HMR_2455 (EC 1.14.14.1), encoded by ENSCCRG00000005720 or ENSCCRG00000006269 or ENSCCRG00000008232 or ENSCCRG00000008936 or ENSCCRG00000008997 or ENSCCRG00000009224 or ENSCCRG00000009652 or ENSCCRG00000012447 or ENSCCRG00000012971 or ENSCCRG00000030874 or ENSCCRG00000033129 or ENSCCRG00000033790 or ENSCCRG00000033811 or ENSCCRG00000040209 or ENSCCRG00000041525 or ENSCCRG00000042490 or ENSCCRG00000043543 or ENSCCRG00000043643 or ENSCCRG00000044727 or ENSCCRG00000047631.
- 9(10)-EpOME + H2O ⇌ 9,10-hydroxyoctadec-12(Z)-enoate in the cytosol. HMR_2459 (EC 3.3.2.9, 3.3.2.10), encoded by ENSCCRG00000002676 or ENSCCRG00000032319 or ephx5. PMID 10933884.
- 9,10-hydroxyoctadec-12(Z)-enoate + UDP-glucuronate ⇌ 9-hydroxy-10-O-D-glucuronoside-(12Z)-octadecenoate + H+ + UDP in the cytosol. HMR_2461 (EC 2.4.1.17), encoded by ENSCCRG00000000676 or ENSCCRG00000002244 or ENSCCRG00000002246 or ENSCCRG00000002249 or ENSCCRG00000002257 or ENSCCRG00000002261 or ENSCCRG00000002272 or ENSCCRG00000007584 or ENSCCRG00000007591 or ENSCCRG00000010451 or ENSCCRG00000011680 or ENSCCRG00000011684 or ENSCCRG00000011954 or ENSCCRG00000012994 or ENSCCRG00000013234 or ENSCCRG00000013235 or ENSCCRG00000017452 or ugt5d1 or ENSCCRG00000021381 or ENSCCRG00000021383 or ENSCCRG00000021389 or ENSCCRG00000022664 or ENSCCRG00000026369 or ugt5g2 or ENSCCRG00000026763 or ENSCCRG00000030319 or ENSCCRG00000030325 or ENSCCRG00000035285 or ENSCCRG00000035287 or ENSCCRG00000035296 or ENSCCRG00000040585 or ENSCCRG00000040702 or ENSCCRG00000042170 or ENSCCRG00000043491 or ENSCCRG00000043666 or ENSCCRG00000052405. PMID 10933884.
- 10-hydroxy-octadec-(12Z)-enoate-9-beta-D-glucuronide + H+ + UDP ⇌ 9,10-hydroxyoctadec-12(Z)-enoate + UDP-glucuronate in the cytosol. HMR_2463 (EC 2.4.1.17), encoded by ENSCCRG00000000676 or ENSCCRG00000002244 or ENSCCRG00000002246 or ENSCCRG00000002249 or ENSCCRG00000002257 or ENSCCRG00000002261 or ENSCCRG00000002272 or ENSCCRG00000007584 or ENSCCRG00000007591 or ENSCCRG00000010451 or ENSCCRG00000011680 or ENSCCRG00000011684 or ENSCCRG00000011954 or ENSCCRG00000012994 or ENSCCRG00000013234 or ENSCCRG00000013235 or ENSCCRG00000017452 or ugt5d1 or ENSCCRG00000021381 or ENSCCRG00000021383 or ENSCCRG00000021389 or ENSCCRG00000022664 or ENSCCRG00000026369 or ugt5g2 or ENSCCRG00000026763 or ENSCCRG00000030319 or ENSCCRG00000030325 or ENSCCRG00000035285 or ENSCCRG00000035287 or ENSCCRG00000035296 or ENSCCRG00000040585 or ENSCCRG00000040702 or ENSCCRG00000042170 or ENSCCRG00000043491 or ENSCCRG00000043666 or ENSCCRG00000052405. PMID 10933884.
- 12,13-hydroxyoctadec-9(z)-enoate + UDP-glucuronate ⇌ 12-hydroxy-13-O-D-glucuronoside-octadec-(9Z)-enoate + H+ + UDP in the cytosol. HMR_2467 (EC 2.4.1.17), encoded by ENSCCRG00000000676 or ENSCCRG00000002244 or ENSCCRG00000002246 or ENSCCRG00000002249 or ENSCCRG00000002257 or ENSCCRG00000002261 or ENSCCRG00000002272 or ENSCCRG00000007584 or ENSCCRG00000007591 or ENSCCRG00000010451 or ENSCCRG00000011680 or ENSCCRG00000011684 or ENSCCRG00000011954 or ENSCCRG00000012994 or ENSCCRG00000013234 or ENSCCRG00000013235 or ENSCCRG00000017452 or ugt5d1 or ENSCCRG00000021381 or ENSCCRG00000021383 or ENSCCRG00000021389 or ENSCCRG00000022664 or ENSCCRG00000026369 or ugt5g2 or ENSCCRG00000026763 or ENSCCRG00000030319 or ENSCCRG00000030325 or ENSCCRG00000035285 or ENSCCRG00000035287 or ENSCCRG00000035296 or ENSCCRG00000040585 or ENSCCRG00000040702 or ENSCCRG00000042170 or ENSCCRG00000043491 or ENSCCRG00000043666 or ENSCCRG00000052405. PMID 10933884.
- 12,13-hydroxyoctadec-9(z)-enoate + UDP-glucuronate ⇌ 12-O-D-glucuronoside-13-hydroxyoctadec-(9Z)-enoate + H+ + UDP in the cytosol. HMR_2469 (EC 2.4.1.17), encoded by ENSCCRG00000000676 or ENSCCRG00000002244 or ENSCCRG00000002246 or ENSCCRG00000002249 or ENSCCRG00000002257 or ENSCCRG00000002261 or ENSCCRG00000002272 or ENSCCRG00000007584 or ENSCCRG00000007591 or ENSCCRG00000010451 or ENSCCRG00000011680 or ENSCCRG00000011684 or ENSCCRG00000011954 or ENSCCRG00000012994 or ENSCCRG00000013234 or ENSCCRG00000013235 or ENSCCRG00000017452 or ugt5d1 or ENSCCRG00000021381 or ENSCCRG00000021383 or ENSCCRG00000021389 or ENSCCRG00000022664 or ENSCCRG00000026369 or ugt5g2 or ENSCCRG00000026763 or ENSCCRG00000030319 or ENSCCRG00000030325 or ENSCCRG00000035285 or ENSCCRG00000035287 or ENSCCRG00000035296 or ENSCCRG00000040585 or ENSCCRG00000040702 or ENSCCRG00000042170 or ENSCCRG00000043491 or ENSCCRG00000043666 or ENSCCRG00000052405. PMID 10933884.
- H+ + linoleate + NADPH + O2 → 9(10)-EpOME + H2O + NADP+ in the endoplasmic reticulum. HMR_2456 (EC 1.14.14.1), encoded by ENSCCRG00000005720 or ENSCCRG00000006269 or ENSCCRG00000008232 or ENSCCRG00000008936 or ENSCCRG00000008997 or ENSCCRG00000009224 or ENSCCRG00000009652 or ENSCCRG00000012447 or ENSCCRG00000012971 or ENSCCRG00000030874 or ENSCCRG00000033129 or ENSCCRG00000033790 or ENSCCRG00000033811 or ENSCCRG00000040209 or ENSCCRG00000041525 or ENSCCRG00000042490 or ENSCCRG00000043543 or ENSCCRG00000043643 or ENSCCRG00000044727 or ENSCCRG00000047631.
- 9(10)-EpOME + H2O ⇌ 9,10-hydroxyoctadec-12(Z)-enoate in the endoplasmic reticulum. HMR_2460 (EC 3.3.2.9, 3.3.2.10), encoded by ENSCCRG00000002676 or ENSCCRG00000032319 or ephx5. PMID 10933884.
- 9,10-hydroxyoctadec-12(Z)-enoate + UDP-glucuronate → 9-hydroxy-10-O-D-glucuronoside-(12Z)-octadecenoate + H+ + UDP in the endoplasmic reticulum. HMR_2462 (EC 2.4.1.17), encoded by ENSCCRG00000000676 or ENSCCRG00000002244 or ENSCCRG00000002246 or ENSCCRG00000002249 or ENSCCRG00000002257 or ENSCCRG00000002261 or ENSCCRG00000002272 or ENSCCRG00000007584 or ENSCCRG00000007591 or ENSCCRG00000010451 or ENSCCRG00000011680 or ENSCCRG00000011684 or ENSCCRG00000011954 or ENSCCRG00000012994 or ENSCCRG00000013234 or ENSCCRG00000013235 or ENSCCRG00000017452 or ugt5d1 or ENSCCRG00000021381 or ENSCCRG00000021383 or ENSCCRG00000021389 or ENSCCRG00000022664 or ENSCCRG00000026369 or ugt5g2 or ENSCCRG00000026763 or ENSCCRG00000030319 or ENSCCRG00000030325 or ENSCCRG00000035285 or ENSCCRG00000035287 or ENSCCRG00000035296 or ENSCCRG00000040585 or ENSCCRG00000040702 or ENSCCRG00000042170 or ENSCCRG00000043491 or ENSCCRG00000043666 or ENSCCRG00000052405. PMID 10933884.
- 9,10-hydroxyoctadec-12(Z)-enoate + UDP-glucuronate → 10-hydroxy-octadec-(12Z)-enoate-9-beta-D-glucuronide + H+ + UDP in the endoplasmic reticulum. HMR_2464 (EC 2.4.1.17), encoded by ENSCCRG00000000676 or ENSCCRG00000002244 or ENSCCRG00000002246 or ENSCCRG00000002249 or ENSCCRG00000002257 or ENSCCRG00000002261 or ENSCCRG00000002272 or ENSCCRG00000007584 or ENSCCRG00000007591 or ENSCCRG00000010451 or ENSCCRG00000011680 or ENSCCRG00000011684 or ENSCCRG00000011954 or ENSCCRG00000012994 or ENSCCRG00000013234 or ENSCCRG00000013235 or ENSCCRG00000017452 or ugt5d1 or ENSCCRG00000021381 or ENSCCRG00000021383 or ENSCCRG00000021389 or ENSCCRG00000022664 or ENSCCRG00000026369 or ugt5g2 or ENSCCRG00000026763 or ENSCCRG00000030319 or ENSCCRG00000030325 or ENSCCRG00000035285 or ENSCCRG00000035287 or ENSCCRG00000035296 or ENSCCRG00000040585 or ENSCCRG00000040702 or ENSCCRG00000042170 or ENSCCRG00000043491 or ENSCCRG00000043666 or ENSCCRG00000052405. PMID 10933884.
- H+ + linoleate + NADPH + O2 → 12(13)-EpOME + H2O + NADP+ in the cytosol. Unspecific Monooxygenase (EC 1.14.14.1), encoded by ENSCCRG00000005720 or ENSCCRG00000006269 or ENSCCRG00000008232 or ENSCCRG00000008936 or ENSCCRG00000008997 or ENSCCRG00000009224 or ENSCCRG00000009652 or ENSCCRG00000012447 or ENSCCRG00000012971 or ENSCCRG00000030874 or ENSCCRG00000033129 or ENSCCRG00000033790 or ENSCCRG00000033811 or ENSCCRG00000040209 or ENSCCRG00000041525 or ENSCCRG00000042490 or ENSCCRG00000043543 or ENSCCRG00000043643 or ENSCCRG00000044727 or ENSCCRG00000047631.
- 12(13)-EpOME + H2O ⇌ 12,13-hydroxyoctadec-9(z)-enoate in the cytosol. HMR_2465 (EC 3.3.2.9, 3.3.2.10), encoded by ENSCCRG00000002676 or ENSCCRG00000032319 or ephx5. PMID 10933884.
- H+ + linoleate + NADPH + O2 → 12(13)-EpOME + H2O + NADP+ in the endoplasmic reticulum. HMR_2458 (EC 1.14.14.1), encoded by ENSCCRG00000005720 or ENSCCRG00000006269 or ENSCCRG00000008232 or ENSCCRG00000008936 or ENSCCRG00000008997 or ENSCCRG00000009224 or ENSCCRG00000009652 or ENSCCRG00000012447 or ENSCCRG00000012971 or ENSCCRG00000030874 or ENSCCRG00000033129 or ENSCCRG00000033790 or ENSCCRG00000033811 or ENSCCRG00000040209 or ENSCCRG00000041525 or ENSCCRG00000042490 or ENSCCRG00000043543 or ENSCCRG00000043643 or ENSCCRG00000044727 or ENSCCRG00000047631.
- 12(13)-EpOME + H2O ⇌ 12,13-hydroxyoctadec-9(z)-enoate in the endoplasmic reticulum. HMR_2466 (EC 3.3.2.9, 3.3.2.10), encoded by ENSCCRG00000002676 or ENSCCRG00000032319 or ephx5. PMID 10933884.
- 12,13-hydroxyoctadec-9(z)-enoate + UDP-glucuronate → 12-hydroxy-13-O-D-glucuronoside-octadec-(9Z)-enoate + H+ + UDP in the endoplasmic reticulum. HMR_2468 (EC 2.4.1.17), encoded by ENSCCRG00000000676 or ENSCCRG00000002244 or ENSCCRG00000002246 or ENSCCRG00000002249 or ENSCCRG00000002257 or ENSCCRG00000002261 or ENSCCRG00000002272 or ENSCCRG00000007584 or ENSCCRG00000007591 or ENSCCRG00000010451 or ENSCCRG00000011680 or ENSCCRG00000011684 or ENSCCRG00000011954 or ENSCCRG00000012994 or ENSCCRG00000013234 or ENSCCRG00000013235 or ENSCCRG00000017452 or ugt5d1 or ENSCCRG00000021381 or ENSCCRG00000021383 or ENSCCRG00000021389 or ENSCCRG00000022664 or ENSCCRG00000026369 or ugt5g2 or ENSCCRG00000026763 or ENSCCRG00000030319 or ENSCCRG00000030325 or ENSCCRG00000035285 or ENSCCRG00000035287 or ENSCCRG00000035296 or ENSCCRG00000040585 or ENSCCRG00000040702 or ENSCCRG00000042170 or ENSCCRG00000043491 or ENSCCRG00000043666 or ENSCCRG00000052405. PMID 10933884.
- 12,13-hydroxyoctadec-9(z)-enoate + UDP-glucuronate → 12-O-D-glucuronoside-13-hydroxyoctadec-(9Z)-enoate + H+ + UDP in the endoplasmic reticulum. HMR_2470 (EC 2.4.1.17), encoded by ENSCCRG00000000676 or ENSCCRG00000002244 or ENSCCRG00000002246 or ENSCCRG00000002249 or ENSCCRG00000002257 or ENSCCRG00000002261 or ENSCCRG00000002272 or ENSCCRG00000007584 or ENSCCRG00000007591 or ENSCCRG00000010451 or ENSCCRG00000011680 or ENSCCRG00000011684 or ENSCCRG00000011954 or ENSCCRG00000012994 or ENSCCRG00000013234 or ENSCCRG00000013235 or ENSCCRG00000017452 or ugt5d1 or ENSCCRG00000021381 or ENSCCRG00000021383 or ENSCCRG00000021389 or ENSCCRG00000022664 or ENSCCRG00000026369 or ugt5g2 or ENSCCRG00000026763 or ENSCCRG00000030319 or ENSCCRG00000030325 or ENSCCRG00000035285 or ENSCCRG00000035287 or ENSCCRG00000035296 or ENSCCRG00000040585 or ENSCCRG00000040702 or ENSCCRG00000042170 or ENSCCRG00000043491 or ENSCCRG00000043666 or ENSCCRG00000052405. PMID 10933884.
- 12,13-epoxy-9-alkoxy-(10E)-octadecenoate + H+ ⇌ octanoate radical + trans-4,5-epoxy-(2E)-decenal in the cytosol. HMR_2448, no gene assigned. PMID 11742529.
- 12,13-epoxy-9-alkoxy-(10E)-octadecenoate + H2O → 9,10-12,13-diepoxy-octadecanoate + hydroxide in the cytosol. HMR_2449, no gene assigned. PMID 11686005, 11408659.
- 9,10-12,13-diepoxy-octadecanoate + O2 → 1-hydroperoxy-8-carboxyoctyl-3,4-epoxynon-(2E)-enyl-ether in the cytosol. HMR_2450, no gene assigned. PMID 11686005, 11408659.
- 9,10-12,13-diepoxy-octadecanoate → 12,13-epoxy-9-alkoxy-(10E)-octadecenoate + H+ in the cytosol. RE3410C (EC 4.2.1.17), no gene assigned. PMID 11408659, 11686005.